Selenocysteinyl-tRNA(Sec) biosynthesis in Thermobrachium celere DSM 8682

Class: Aminoacyl-tRNA biosynthesis. Proteins placed by automatic annotation (unreviewed entries).

Sub-pathway: L-seryl-tRNA(Sec) from L-serine and tRNA(Sec)
Step 1 of 1: serine--tRNA ligase (EC 6.1.1.11). Genes: serS (TCEL_02361, R7RTB8)
  tRNA(Ser) + L-serine + ATP = L-seryl-tRNA(Ser) + AMP + diphosphate + H(+) [RHEA:12292]
  tRNA(Sec) + L-serine + ATP = L-seryl-tRNA(Sec) + AMP + diphosphate + H(+) [RHEA:42580]

Sub-pathway: selenocysteinyl-tRNA(Sec) from L-seryl-tRNA(Sec) (bacterial route)
Step 1 of 1: L-seryl-tRNA(Sec) selenium transferase (EC 2.9.1.1). Genes: selA (TCEL_02011, R7RPJ6)
  L-seryl-tRNA(Sec) + selenophosphate + H(+) = L-selenocysteinyl-tRNA(Sec) + phosphate [RHEA:22728]
